# Carbohydrate metabolism > starch metabolism

Organism: Oryza brachyantha
Source: MapMan bin assignment (PLAZA 5.0)

Carbohydrate metabolism > starch metabolism > granule initiation (4):
OB03G37150, OB05G15020, OB02G15850, LOC102712682

Carbohydrate metabolism > starch metabolism > biosynthesis (26):
OB06G13760, OB10G13530, OB02G12710, LOC102717718, LOC102704119, LOC102706106, LOC102714462, LOC102718204, OB07G16320, OB09G12790, OB0037G10230, OB02G43300, OB08G15430, OB04G18800, LOC102711693, LOC102719262, OB08G27630, LOC102702855, OB02G39280, LOC102709745, OB08G25320, LOC102707041, OB08G20190, LOC102719522, LOC102704411,
OB06G11980

Carbohydrate metabolism > starch metabolism > degradation (27):
- LOC102701314 (phosphoglucan phosphatase LSF2, chloroplastic-like)
- LOC102722230 (4-alpha-glucanotransferase DPE2)
- OB06G35070
- OB11G10530
- LOC102709950 (alpha-amylase isozyme 3D)
- LOC102714453 (pullulanase 1, chloroplastic)
- LOC102700945 (phosphoglucan, water dikinase, chloroplastic)
- LOC102703942 (phosphoglucan phosphatase DSP4, amyloplastic)
- LOC102714871 (alpha-glucan phosphorylase, H isozyme)
- OB01G12070
- OB01G37740
- LOC102716428 (beta-amylase Tri a 17)
- LOC102704830 (phosphoglucan phosphatase LSF1, chloroplastic)
- OB03G12660
- LOC102712659 (alpha-amylase isozyme 3A)
- LOC102722834 (alpha-amylase)
- OB09G26900
- OB03G13300
- OB04G18490
- LOC102707212 (maltose excess protein 1-like, chloroplastic)
- LOC102709669 (alpha-amylase isozyme 3E)
- LOC102719758 (alpha-1,4 glucan phosphorylase L isozyme, chloroplastic/amyloplastic)
- OB06G22910
- LOC102712931 (alpha-amylase isozyme 3C)
- LOC102721016 (isoamylase 3, chloroplastic)
- OB10G19850
- OB09G19250

Identifier: 3.2
Parent bin: Carbohydrate metabolism
Child terms with annotated genes: Carbohydrate metabolism > starch metabolism > granule initiation (4); Carbohydrate metabolism > starch metabolism > biosynthesis (26); Carbohydrate metabolism > starch metabolism > degradation (27)
